D-ribose degradation in Wenjunlia vitaminophila

Class: Carbohydrate metabolism. Proteins placed by automatic annotation (unreviewed entries).

Sub-pathway: D-ribose 5-phosphate from beta-D-ribopyranose
Step 2 of 2: ribokinase (EC 2.7.1.15). Genes: rbsK (AQ490_11190, A0A0T6LKA3), rbsK (AQ490_08200, A0A0T6LN07)
  D-ribose + ATP = D-ribose 5-phosphate + ADP + H(+) [RHEA:13697]
